A KEGG organism pathway
Organism: Melioribacter roseus (Prokaryotes > Bacteria > Ignavibacteriota > Melioribacter)
Genes are placed on KEGG's reference pathway by orthology. The organism may not use every step.

Reaction sequence 1:
(1) Phosphoenolpyruvate + CO2 => Oxaloacetate. Orthophosphate + Oxaloacetate <=> H2O + Phosphoenolpyruvate + CO2 (R00345, EC 4.1.1.31). Catalysed by phosphoenolpyruvate carboxylase: MROS_0477.
(2) Oxaloacetate => (S)-Malate. (S)-Malate + NAD+ <=> Oxaloacetate + NADH + H+ (R00342, EC 1.1.1.37). Catalysed by malate dehydrogenase: MROS_2852.

Reaction sequence 2:
(1) (S)-Malate <=> Pyruvate + CO2. (S)-Malate + NADP+ <=> Pyruvate + CO2 + NADPH + H+ (R00216, EC 1.1.1.40). Catalysed by malate dehydrogenase (oxaloacetate-decarboxylating)(NADP+): MROS_1690.
(2) Pyruvate => Phosphoenolpyruvate. ATP + Pyruvate + Orthophosphate <=> AMP + Phosphoenolpyruvate + Diphosphate (R00206, EC 2.7.9.1). Catalysed by pyruvate, orthophosphate dikinase: MROS_1835.

Reaction sequence 3 (genes listed for only part of it):
(1) CO2 + D-Ribulose 1,5-bisphosphate => 3-Phospho-D-glycerate. Reaction R00024. No gene is listed for this step.
(2) 3-Phospho-D-glycerate => 3-Phospho-D-glyceroyl phosphate. ATP + 3-Phospho-D-glycerate <=> ADP + 3-Phospho-D-glyceroyl phosphate (R01512, EC 2.7.2.3). Catalysed by phosphoglycerate kinase: MROS_1921.
(3) 3-Phospho-D-glyceroyl phosphate => D-Glyceraldehyde 3-phosphate. D-Glyceraldehyde 3-phosphate + Orthophosphate + NAD+ <=> 3-Phospho-D-glyceroyl phosphate + NADH + H+ (R01061, EC 1.2.1.12). Catalysed by glyceraldehyde 3-phosphate dehydrogenase (phosphorylating): MROS_1920.
(4) D-Glyceraldehyde 3-phosphate <=> Glycerone phosphate (R01015, EC 5.3.1.1). Catalysed by triosephosphate isomerase (TIM): MROS_1843.
(5) D-Glyceraldehyde 3-phosphate + Glycerone phosphate => D-Fructose 1,6-bisphosphate. D-Fructose 1,6-bisphosphate <=> Glycerone phosphate + D-Glyceraldehyde 3-phosphate (R01068, EC 4.1.2.13). Catalysed by fructose-bisphosphate aldolase, class II: MROS_0675.
(6) D-Fructose 1,6-bisphosphate => D-Fructose 6-phosphate. D-Fructose 1,6-bisphosphate + H2O <=> D-Fructose 6-phosphate + Orthophosphate (R00762, EC 3.1.3.11). Catalysed by fructose-1,6-bisphosphatase I: MROS_1556.
(7) D-Fructose 6-phosphate + D-Glyceraldehyde 3-phosphate <=> D-Erythrose 4-phosphate + D-Xylulose 5-phosphate (R01067, EC 2.2.1.1). Catalysed by transketolase: MROS_0693, MROS_2334.
(8) D-Erythrose 4-phosphate + Glycerone phosphate => Sedoheptulose 1,7-bisphosphate. Sedoheptulose 1,7-bisphosphate <=> Glycerone phosphate + D-Erythrose 4-phosphate (R01829, EC 4.1.2.13). Catalysed by fructose-bisphosphate aldolase, class II: MROS_0675.
(9) From the product of step 7: D-Erythrose 4-phosphate + D-Fructose 6-phosphate => Sedoheptulose 7-phosphate + D-Glyceraldehyde 3-phosphate. Sedoheptulose 7-phosphate + D-Glyceraldehyde 3-phosphate <=> D-Erythrose 4-phosphate + D-Fructose 6-phosphate (R08575, EC 2.2.1.2). Catalysed by transaldolase: MROS_1726.
(10) From the product of step 8: Sedoheptulose 1,7-bisphosphate => Sedoheptulose 7-phosphate. Reaction R01845. No gene is listed for this step.
(11) Sedoheptulose 7-phosphate + D-Glyceraldehyde 3-phosphate <=> D-Ribose 5-phosphate + D-Xylulose 5-phosphate (R01641, EC 2.2.1.1). Catalysed by transketolase: MROS_0693, MROS_2334.
(12) D-Ribose 5-phosphate <=> D-Ribulose 5-phosphate (R01056, EC 5.3.1.6). Catalysed by ribose 5-phosphate isomerase A: MROS_0521; ribose 5-phosphate isomerase B: MROS_0016.
(13) From the product of step 11: D-Xylulose 5-phosphate => D-Ribulose 5-phosphate. D-Ribulose 5-phosphate <=> D-Xylulose 5-phosphate (R01529, EC 5.1.3.1). Catalysed by ribulose-phosphate 3-epimerase: MROS_2501.
(14) D-Ribulose 5-phosphate => D-Ribulose 1,5-bisphosphate. Reaction R01523. No gene is listed for this step.

Further reactions:
Oxaloacetate => Phosphoenolpyruvate. ATP + Oxaloacetate <=> ADP + Phosphoenolpyruvate + CO2 (R00341, EC 4.1.1.49). Catalysed by phosphoenolpyruvate carboxykinase (ATP): MROS_1372, MROS_1560.

This pathway is Carbon fixation in photosynthetic organisms - Melioribacter roseus.
KEGG pathway mro00710
Class: Metabolism > Energy metabolism

Modules complete in this genome:
CAM (Crassulacean acid metabolism), dark (M00168)
CAM (Crassulacean acid metabolism), light (M00169)
